EMBL GEMs Thermus thermophilus HB8: Lysine metabolism
Organism: Thermus thermophilus HB8
6 reactions and 5 genes.
The model file names no subsystems; reactions are grouped by the subsystem or pathway that their identifiers have in BiGG, VMH, KEGG or MetaCyc, so a group may be only a fragment of its pathway.

1. Lysine oxygenase (LYSMO), EC 1.13.12.2
   L-Lysine + O2 -> CO2 + H+ + H2O + 5-Aminopentanamide  (cytosol)

2. APENTAMAH, EC 3.5.1.30
   H2O + 5-Aminopentanamide -> 5-Aminopentanoate + Ammonia  (cytosol)
   Genes: YP_144169.1

3. 5-aminopentanoate:2-oxoglutarate aminotransferase (APTNAT), EC 2.6.1.48
   2-Oxoglutarate + 5-Aminopentanoate <-> L-Glutamate + 5-Oxopentanoate  (cytosol)

4. Glutarate-semialdehyde:NAD+ oxidoreductase (OXPTNDH), EC 1.2.1.20
   H2O + Nicotinamide adenine dinucleotide + 5-Oxopentanoate -> 2 H+ + Nicotinamide adenine dinucleotide - reduced + Glutarate  (cytosol)
   Genes: YP_143625.1 or YP_144262.1

5. Glutaryl-CoA synthetase (GLCOAS), EC 6.2.1.6
   ATP + Coenzyme A + Glutarate -> ADP + Phosphate + Glutaryl-CoA  (cytosol)
   Genes: YP_143803.1

6. Glutaryl-CoA dehydrogenase (citosol) (GLUTCOADHc), EC 1.3.99.7
   Flavin adenine dinucleotide oxidized + H+ + Glutaryl-CoA -> Crotonoyl-CoA + CO2 + Flavin adenine dinucleotide reduced  (cytosol)
   Genes: YP_144055.1